Fatty acid biosynthesis - Mannheimia haemolytica USDA-ARS-USMARC-183
KEGG pathway mhq00061
Organism: Mannheimia haemolytica USDA-ARS-USMARC-183 (Prokaryotes > Bacteria > other Gammaproteobacteria > Mannheimia)
Derived from the reference map by orthology, which does not show that the pathway is active here.
Class: Metabolism > Lipid metabolism

[Fatty acid biosynthesis, elongation (module M00083, complete in this genome)]
(1) Acetyl-[acyl-carrier protein] + Malonyl-[acyl-carrier protein] => Acetoacetyl-[acp]. Acetyl-[acyl-carrier protein] + Malonyl-[acyl-carrier protein] <=> Acetoacetyl-[acp] + CO2 + Acyl-carrier protein (R04355, EC 2.3.1.179, 2.3.1.41). Catalysed by 3-oxoacyl-[acyl-carrier-protein] synthase I: D650_6880; 3-oxoacyl-[acyl-carrier-protein] synthase II: D650_2190.
(2) Acetoacetyl-[acp] <=> (3R)-3-Hydroxybutanoyl-[acyl-carrier protein]. (3R)-3-Hydroxybutanoyl-[acyl-carrier protein] + NADP+ <=> Acetoacetyl-[acp] + NADPH + H+ (R04533, EC 1.1.1.100). Catalysed by 3-oxoacyl-[acyl-carrier protein] reductase: D650_2180, fabG (D650_3580).
(3) (3R)-3-Hydroxybutanoyl-[acyl-carrier protein] <=> But-2-enoyl-[acyl-carrier protein]. (3R)-3-Hydroxybutanoyl-[acyl-carrier protein] <=> But-2-enoyl-[acyl-carrier protein] + H2O (R04428, EC 4.2.1.59). Catalysed by 3-hydroxyacyl-[acyl-carrier protein] dehydratase / trans-2-decenoyl-[acyl-carrier protein] isomerase: D650_2010; 3-hydroxyacyl-[acyl-carrier-protein] dehydratase: fabZ (D650_17540).
(4) But-2-enoyl-[acyl-carrier protein] <=> Butyryl-[acp]. Butyryl-[acp] + NAD+ <=> But-2-enoyl-[acyl-carrier protein] + NADH + H+ (R04429, EC 1.3.1.9). Catalysed by enoyl-[acyl-carrier protein] reductase I: D650_12560. Alternatively: Butyryl-[acp] + NADP+ <=> But-2-enoyl-[acyl-carrier protein] + NADPH + H+ (R04430, EC 1.3.1.10). Catalysed by enoyl-[acyl-carrier protein] reductase I: D650_12560.
(5) Butyryl-[acp] + Malonyl-[acyl-carrier protein] => 3-Oxohexanoyl-[acp]. Butyryl-[acp] + Malonyl-[acyl-carrier protein] <=> 3-Oxohexanoyl-[acp] + CO2 + Acyl-carrier protein (R04952, EC 2.3.1.179, 2.3.1.41). Catalysed by 3-oxoacyl-[acyl-carrier-protein] synthase I: D650_6880; 3-oxoacyl-[acyl-carrier-protein] synthase II: D650_2190.
(6) 3-Oxohexanoyl-[acp] <=> (3R)-3-Hydroxyhexanoyl-[acyl-carrier protein]. (3R)-3-Hydroxyhexanoyl-[acyl-carrier protein] + NADP+ <=> 3-Oxohexanoyl-[acp] + NADPH + H+ (R04953, EC 1.1.1.100). Catalysed by 3-oxoacyl-[acyl-carrier protein] reductase: D650_2180, fabG.
(7) (3R)-3-Hydroxyhexanoyl-[acyl-carrier protein] <=> trans-Hex-2-enoyl-[acp]. (3R)-3-Hydroxyhexanoyl-[acyl-carrier protein] <=> trans-Hex-2-enoyl-[acp] + H2O (R04954, EC 4.2.1.59). Catalysed by 3-hydroxyacyl-[acyl-carrier protein] dehydratase / trans-2-decenoyl-[acyl-carrier protein] isomerase: D650_2010; 3-hydroxyacyl-[acyl-carrier-protein] dehydratase: fabZ.
(8) trans-Hex-2-enoyl-[acp] <=> Hexanoyl-[acp]. Hexanoyl-[acp] + NAD+ <=> trans-Hex-2-enoyl-[acp] + NADH + H+ (R04955, EC 1.3.1.9). Catalysed by enoyl-[acyl-carrier protein] reductase I: D650_12560. Alternatively: Hexanoyl-[acp] + NADP+ <=> trans-Hex-2-enoyl-[acp] + NADPH + H+ (R04956, EC 1.3.1.10). Catalysed by enoyl-[acyl-carrier protein] reductase I: D650_12560.
(9) Hexanoyl-[acp] + Malonyl-[acyl-carrier protein] => 3-Oxooctanoyl-[acp]. Hexanoyl-[acp] + Malonyl-[acyl-carrier protein] <=> 3-Oxooctanoyl-[acp] + CO2 + Acyl-carrier protein (R04957, EC 2.3.1.179, 2.3.1.41). Catalysed by 3-oxoacyl-[acyl-carrier-protein] synthase I: D650_6880; 3-oxoacyl-[acyl-carrier-protein] synthase II: D650_2190.
(10) 3-Oxooctanoyl-[acp] <=> (3R)-3-Hydroxyoctanoyl-[acyl-carrier protein]. (3R)-3-Hydroxyoctanoyl-[acyl-carrier protein] + NADP+ <=> 3-Oxooctanoyl-[acp] + NADPH + H+ (R04536, EC 1.1.1.100). Catalysed by 3-oxoacyl-[acyl-carrier protein] reductase: D650_2180, fabG.
(11) (3R)-3-Hydroxyoctanoyl-[acyl-carrier protein] <=> trans-Oct-2-enoyl-[acp]. (3R)-3-Hydroxyoctanoyl-[acyl-carrier protein] <=> trans-Oct-2-enoyl-[acp] + H2O (R04537, EC 4.2.1.59). Catalysed by 3-hydroxyacyl-[acyl-carrier protein] dehydratase / trans-2-decenoyl-[acyl-carrier protein] isomerase: D650_2010; 3-hydroxyacyl-[acyl-carrier-protein] dehydratase: fabZ.
(12) trans-Oct-2-enoyl-[acp] <=> Octanoyl-[acp]. Octanoyl-[acp] + NAD+ <=> trans-Oct-2-enoyl-[acp] + NADH + H+ (R04958, EC 1.3.1.9). Catalysed by enoyl-[acyl-carrier protein] reductase I: D650_12560. Alternatively: Octanoyl-[acp] + NADP+ <=> trans-Oct-2-enoyl-[acp] + NADPH + H+ (R04959, EC 1.3.1.10). Catalysed by enoyl-[acyl-carrier protein] reductase I: D650_12560.
(13) Octanoyl-[acp] + Malonyl-[acyl-carrier protein] => 3-Oxodecanoyl-[acp]. Octanoyl-[acp] + Malonyl-[acyl-carrier protein] <=> 3-Oxodecanoyl-[acp] + CO2 + Acyl-carrier protein (R04960, EC 2.3.1.179, 2.3.1.41). Catalysed by 3-oxoacyl-[acyl-carrier-protein] synthase I: D650_6880; 3-oxoacyl-[acyl-carrier-protein] synthase II: D650_2190.
(14) 3-Oxodecanoyl-[acp] <=> (3R)-3-Hydroxydecanoyl-[acyl-carrier protein]. (3R)-3-Hydroxydecanoyl-[acyl-carrier protein] + NADP+ <=> 3-Oxodecanoyl-[acp] + NADPH (R04534, EC 1.1.1.100). Catalysed by 3-oxoacyl-[acyl-carrier protein] reductase: D650_2180, fabG.
(15) (3R)-3-Hydroxydecanoyl-[acyl-carrier protein] <=> trans-Dec-2-enoyl-[acp]. (3R)-3-Hydroxydecanoyl-[acyl-carrier protein] <=> trans-Dec-2-enoyl-[acp] + H2O (R04535, EC 4.2.1.59). Catalysed by 3-hydroxyacyl-[acyl-carrier protein] dehydratase / trans-2-decenoyl-[acyl-carrier protein] isomerase: D650_2010; 3-hydroxyacyl-[acyl-carrier-protein] dehydratase: fabZ.
(16) trans-Dec-2-enoyl-[acp] <=> Decanoyl-[acp]. Decanoyl-[acp] + NAD+ <=> trans-Dec-2-enoyl-[acp] + NADH + H+ (R04961, EC 1.3.1.9). Catalysed by enoyl-[acyl-carrier protein] reductase I: D650_12560. Alternatively: Decanoyl-[acp] + NADP+ <=> trans-Dec-2-enoyl-[acp] + NADPH + H+ (R04962, EC 1.3.1.10). Catalysed by enoyl-[acyl-carrier protein] reductase I: D650_12560.
(17) Decanoyl-[acp] + Malonyl-[acyl-carrier protein] => 3-Oxododecanoyl-[acp]. Decanoyl-[acp] + Malonyl-[acyl-carrier protein] <=> 3-Oxododecanoyl-[acp] + CO2 + Acyl-carrier protein (R04963, EC 2.3.1.179, 2.3.1.41). Catalysed by 3-oxoacyl-[acyl-carrier-protein] synthase I: D650_6880; 3-oxoacyl-[acyl-carrier-protein] synthase II: D650_2190.
(18) 3-Oxododecanoyl-[acp] <=> (3R)-3-Hydroxydodecanoyl-[acyl-carrier protein]. (3R)-3-Hydroxydodecanoyl-[acyl-carrier protein] + NADP+ <=> 3-Oxododecanoyl-[acp] + NADPH + H+ (R04964, EC 1.1.1.100). Catalysed by 3-oxoacyl-[acyl-carrier protein] reductase: D650_2180, fabG.
(19) (3R)-3-Hydroxydodecanoyl-[acyl-carrier protein] <=> trans-Dodec-2-enoyl-[acp]. (3R)-3-Hydroxydodecanoyl-[acyl-carrier protein] <=> trans-Dodec-2-enoyl-[acp] + H2O (R04965, EC 4.2.1.59). Catalysed by 3-hydroxyacyl-[acyl-carrier protein] dehydratase / trans-2-decenoyl-[acyl-carrier protein] isomerase: D650_2010; 3-hydroxyacyl-[acyl-carrier-protein] dehydratase: fabZ.
(20) trans-Dodec-2-enoyl-[acp] <=> Dodecanoyl-[acyl-carrier protein]. Dodecanoyl-[acyl-carrier protein] + NAD+ <=> trans-Dodec-2-enoyl-[acp] + NADH + H+ (R04724, EC 1.3.1.9). Catalysed by enoyl-[acyl-carrier protein] reductase I: D650_12560. Alternatively: Dodecanoyl-[acyl-carrier protein] + NADP+ <=> trans-Dodec-2-enoyl-[acp] + NADPH + H+ (R04725, EC 1.3.1.10). Catalysed by enoyl-[acyl-carrier protein] reductase I: D650_12560.
(21) Dodecanoyl-[acyl-carrier protein] + Malonyl-[acyl-carrier protein] => 3-Oxotetradecanoyl-[acp]. Dodecanoyl-[acyl-carrier protein] + Malonyl-[acyl-carrier protein] <=> 3-Oxotetradecanoyl-[acp] + CO2 + Acyl-carrier protein (R04726, EC 2.3.1.179, 2.3.1.41). Catalysed by 3-oxoacyl-[acyl-carrier-protein] synthase I: D650_6880; 3-oxoacyl-[acyl-carrier-protein] synthase II: D650_2190.
(22) 3-Oxotetradecanoyl-[acp] <=> (3R)-3-Hydroxytetradecanoyl-[acyl-carrier protein]. (3R)-3-Hydroxytetradecanoyl-[acyl-carrier protein] + NADP+ <=> 3-Oxotetradecanoyl-[acp] + NADPH + H+ (R04566, EC 1.1.1.100). Catalysed by 3-oxoacyl-[acyl-carrier protein] reductase: D650_2180, fabG.
(23) (3R)-3-Hydroxytetradecanoyl-[acyl-carrier protein] <=> trans-Tetradec-2-enoyl-[acp]. (3R)-3-Hydroxytetradecanoyl-[acyl-carrier protein] <=> trans-Tetradec-2-enoyl-[acp] + H2O (R04568, EC 4.2.1.59). Catalysed by 3-hydroxyacyl-[acyl-carrier protein] dehydratase / trans-2-decenoyl-[acyl-carrier protein] isomerase: D650_2010; 3-hydroxyacyl-[acyl-carrier-protein] dehydratase: fabZ.
(24) trans-Tetradec-2-enoyl-[acp] <=> Tetradecanoyl-[acp]. Tetradecanoyl-[acp] + NAD+ <=> trans-Tetradec-2-enoyl-[acp] + NADH + H+ (R04966, EC 1.3.1.9). Catalysed by enoyl-[acyl-carrier protein] reductase I: D650_12560. Alternatively: Tetradecanoyl-[acp] + NADP+ <=> trans-Tetradec-2-enoyl-[acp] + NADPH + H+ (R04967, EC 1.3.1.10). Catalysed by enoyl-[acyl-carrier protein] reductase I: D650_12560.
(25) Tetradecanoyl-[acp] + Malonyl-[acyl-carrier protein] => 3-Oxohexadecanoyl-[acp]. Tetradecanoyl-[acp] + Malonyl-[acyl-carrier protein] <=> 3-Oxohexadecanoyl-[acp] + CO2 + Acyl-carrier protein (R04968, EC 2.3.1.179, 2.3.1.41). Catalysed by 3-oxoacyl-[acyl-carrier-protein] synthase I: D650_6880; 3-oxoacyl-[acyl-carrier-protein] synthase II: D650_2190.
(26) 3-Oxohexadecanoyl-[acp] <=> (3R)-3-Hydroxypalmitoyl-[acyl-carrier protein]. (3R)-3-Hydroxypalmitoyl-[acyl-carrier protein] + NADP+ <=> 3-Oxohexadecanoyl-[acp] + NADPH + H+ (R04543, EC 1.1.1.100). Catalysed by 3-oxoacyl-[acyl-carrier protein] reductase: D650_2180, fabG.
(27) (3R)-3-Hydroxypalmitoyl-[acyl-carrier protein] <=> trans-Hexadec-2-enoyl-[acp]. (3R)-3-Hydroxypalmitoyl-[acyl-carrier protein] <=> trans-Hexadec-2-enoyl-[acp] + H2O (R04544, EC 4.2.1.59). Catalysed by 3-hydroxyacyl-[acyl-carrier protein] dehydratase / trans-2-decenoyl-[acyl-carrier protein] isomerase: D650_2010; 3-hydroxyacyl-[acyl-carrier-protein] dehydratase: fabZ.
(28) trans-Hexadec-2-enoyl-[acp] <=> Hexadecanoyl-[acp]. Hexadecanoyl-[acp] + NAD+ <=> trans-Hexadec-2-enoyl-[acp] + NADH + H+ (R04969, EC 1.3.1.9). Catalysed by enoyl-[acyl-carrier protein] reductase I: D650_12560. Alternatively: Hexadecanoyl-[acp] + NADP+ <=> trans-Hexadec-2-enoyl-[acp] + NADPH + H+ (R04970, EC 1.3.1.10). Catalysed by enoyl-[acyl-carrier protein] reductase I: D650_12560.

[Fatty acid biosynthesis, initiation (module M00082, complete in this genome)]
(1) Acetyl-CoA <=> Malonyl-CoA. ATP + Acetyl-CoA + HCO3- <=> ADP + Orthophosphate + Malonyl-CoA (R00742, EC 6.4.1.2). Catalysed by acetyl-CoA carboxylase, biotin carboxylase subunit: accC (D650_25520); acetyl-CoA carboxylase carboxyl transferase subunit alpha: D650_1900; acetyl-CoA carboxylase carboxyl transferase subunit beta: D650_11590; acetyl-CoA carboxylase biotin carboxyl carrier protein: accB (D650_25510).
(2) Malonyl-CoA => Malonyl-[acyl-carrier protein]. Malonyl-CoA + Acyl-carrier protein <=> CoA + Malonyl-[acyl-carrier protein] (R01626, EC 2.3.1.39). Catalysed by [acyl-carrier-protein] S-malonyltransferase: fabD (D650_3600).
(3) From the substrate of step 1: Acetyl-CoA => Acetyl-[acyl-carrier protein]. Reaction R01624. No gene is listed for this step.
(4) Acetyl-[acyl-carrier protein] + Malonyl-[acyl-carrier protein] => Acetoacetyl-[acp]. Reaction R04355 (D650_6880, D650_2190), as in step 1 of module M00083.
- Alternative to steps 3-4: Acetyl-CoA + Malonyl-[acyl-carrier protein] => Acetoacetyl-[acp]. Acetyl-CoA + Malonyl-[acyl-carrier protein] <=> Acetoacetyl-[acp] + CoA + CO2 (R10707, EC 2.3.1.180). Catalysed by 3-oxoacyl-[acyl-carrier-protein] synthase III: D650_2230, D650_3890.

[Further reactions]
- Hexadecanoic acid => Palmitoyl-CoA. ATP + Hexadecanoic acid + CoA <=> AMP + Palmitoyl-CoA + Diphosphate (R01280, EC 6.2.1.3). Catalysed by long-chain-fatty-acid---CoA ligase: D650_19130, D650_7370.
- Acyl-[acyl-carrier protein] + Malonyl-[acyl-carrier protein] => 3-Oxoacyl-[acyl-carrier protein]. Acyl-[acyl-carrier protein] + Malonyl-[acyl-carrier protein] <=> 3-Oxoacyl-[acyl-carrier protein] + CO2 + Acyl-carrier protein (R02768, EC 2.3.1.179, 2.3.1.41). Catalysed by 3-oxoacyl-[acyl-carrier-protein] synthase I: D650_6880; 3-oxoacyl-[acyl-carrier-protein] synthase II: D650_2190.
- 3-Oxoacyl-[acyl-carrier protein] <=> (3R)-3-Hydroxyacyl-[acyl-carrier protein]. (3R)-3-Hydroxyacyl-[acyl-carrier protein] + NADP+ <=> 3-Oxoacyl-[acyl-carrier protein] + NADPH + H+ (R02767, EC 1.1.1.100). Catalysed by 3-oxoacyl-[acyl-carrier protein] reductase: D650_2180, fabG.
- (3R)-3-Hydroxyacyl-[acyl-carrier protein] <=> trans-2,3-Dehydroacyl-[acyl-carrier protein]. (3R)-3-Hydroxyacyl-[acyl-carrier protein] <=> trans-2,3-Dehydroacyl-[acyl-carrier protein] + H2O (R10208, EC 4.2.1.59). Catalysed by 3-hydroxyacyl-[acyl-carrier protein] dehydratase / trans-2-decenoyl-[acyl-carrier protein] isomerase: D650_2010; 3-hydroxyacyl-[acyl-carrier-protein] dehydratase: fabZ.
- trans-2,3-Dehydroacyl-[acyl-carrier protein] <=> Acyl-[acyl-carrier protein]. Acyl-[acyl-carrier protein] + NAD+ <=> trans-2,3-Dehydroacyl-[acyl-carrier protein] + NADH + H+ (R01403, EC 1.3.1.9). Catalysed by enoyl-[acyl-carrier protein] reductase I: D650_12560.
- trans-2,3-Dehydroacyl-[acyl-carrier protein] <=> Acyl-[acyl-carrier protein]. Acyl-[acyl-carrier protein] + NADP+ <=> trans-2,3-Dehydroacyl-[acyl-carrier protein] + NADPH + H+ (R01404, EC 1.3.1.10). Catalysed by enoyl-[acyl-carrier protein] reductase I: D650_12560.
- Hexadecanoyl-[acp] + Malonyl-[acyl-carrier protein] => 3-Oxostearoyl-[acp]. Hexadecanoyl-[acp] + Malonyl-[acyl-carrier protein] <=> 3-Oxostearoyl-[acp] + Acyl-carrier protein + CO2 (R07762, EC 2.3.1.179, 2.3.1.41). Catalysed by 3-oxoacyl-[acyl-carrier-protein] synthase I: D650_6880; 3-oxoacyl-[acyl-carrier-protein] synthase II: D650_2190.
- 3-Oxostearoyl-[acp] <=> (3R)-3-Hydroxyoctadecanoyl-[acyl-carrier protein]. 3-Oxostearoyl-[acp] + NADPH + H+ <=> (3R)-3-Hydroxyoctadecanoyl-[acyl-carrier protein] + NADP+ (R07763, EC 1.1.1.100). Catalysed by 3-oxoacyl-[acyl-carrier protein] reductase: D650_2180, fabG.
- (3R)-3-Hydroxyoctadecanoyl-[acyl-carrier protein] <=> (2E)-Octadecenoyl-[acp]. (3R)-3-Hydroxyoctadecanoyl-[acyl-carrier protein] <=> (2E)-Octadecenoyl-[acp] + H2O (R07764, EC 2.3.1.-, 4.2.1.-). Catalysed by 3-hydroxyacyl-[acyl-carrier-protein] dehydratase: fabZ.
- (2E)-Octadecenoyl-[acp] <=> Octadecanoyl-[acyl-carrier protein]. (2E)-Octadecenoyl-[acp] + NADH + H+ <=> Octadecanoyl-[acyl-carrier protein] + NAD+ (R07765, EC 1.3.1.9). Catalysed by enoyl-[acyl-carrier protein] reductase I: D650_12560.
- trans-Dec-2-enoyl-[acp] <=> cis-Dec-3-enoyl-[acp] (R07639, EC 5.3.3.14). Catalysed by 3-hydroxyacyl-[acyl-carrier protein] dehydratase / trans-2-decenoyl-[acyl-carrier protein] isomerase: D650_2010.
- Long-chain fatty acid => Long-chain acyl-CoA. ATP + Long-chain fatty acid + CoA <=> AMP + Diphosphate + Long-chain acyl-CoA (R00390, EC 6.2.1.3). Catalysed by long-chain-fatty-acid---CoA ligase: D650_19130, D650_7370.

[Other genes on the map]
- D650_3990: acyl carrier protein [K02078]

[Compounds on the reference map, across all species]
Acetyl-CoA; Malonyl-CoA; Palmitoyl-CoA; Acyl-[acyl-carrier protein]; Acyl-carrier protein; Hexadecanoic acid; Malonate; Long-chain fatty acid; 3-Oxoacyl-[acyl-carrier protein]; trans-2,3-Dehydroacyl-[acyl-carrier protein]; (9Z)-Octadecenoic acid; Oleoyl-[acyl-carrier protein]; Malonyl-[acyl-carrier protein]; (3R)-3-Hydroxyacyl-[acyl-carrier protein]; Octadecanoic acid; Decanoic acid; Dodecanoic acid; Long-chain acyl-CoA; Acetyl-[acyl-carrier protein]; Octadecanoyl-[acyl-carrier protein]; cis-Dec-3-enoyl-[acp]; But-2-enoyl-[acyl-carrier protein]; (3R)-3-Hydroxybutanoyl-[acyl-carrier protein]; (3R)-3-Hydroxydecanoyl-[acyl-carrier protein]; (3R)-3-Hydroxyoctanoyl-[acyl-carrier protein]; (3R)-3-Hydroxypalmitoyl-[acyl-carrier protein]; (3R)-3-Hydroxytetradecanoyl-[acyl-carrier protein]; Dodecanoyl-[acyl-carrier protein]; Acetoacetyl-[acp]; Butyryl-[acp]; 3-Oxohexanoyl-[acp]; (3R)-3-Hydroxyhexanoyl-[acyl-carrier protein]; trans-Hex-2-enoyl-[acp]; Hexanoyl-[acp]; 3-Oxooctanoyl-[acp]; trans-Oct-2-enoyl-[acp]; Octanoyl-[acp]; 3-Oxodecanoyl-[acp]; trans-Dec-2-enoyl-[acp]; Decanoyl-[acp]; 3-Oxododecanoyl-[acp]; (3R)-3-Hydroxydodecanoyl-[acyl-carrier protein]; trans-Dodec-2-enoyl-[acp]; 3-Oxotetradecanoyl-[acp]; trans-Tetradec-2-enoyl-[acp]; Tetradecanoyl-[acp]; 3-Oxohexadecanoyl-[acp]; trans-Hexadec-2-enoyl-[acp]; Hexadecanoyl-[acp]; Octanoic acid; Tetradecanoic acid; (9Z)-Hexadecenoic acid; 3-Oxostearoyl-[acp]; (3R)-3-Hydroxyoctadecanoyl-[acyl-carrier protein]; (2E)-Octadecenoyl-[acp]; Hexadecenoyl-[acyl-carrier protein]; Long-chain acyl-[acyl-carrier protein]; n-7 Unsaturated acyl-[acyl-carrier protein]

[Modules complete in this genome]
- beta-Oxidation, acyl-CoA synthesis (M00086)
- Fatty acid biosynthesis, initiation (M00082)
- Fatty acid biosynthesis, elongation (M00083)

[Related pathways]
- Citrate cycle (TCA cycle); Fatty acid degradation; Glycerolipid metabolism; Glycerophospholipid metabolism; Pyruvate metabolism; Lipoic acid metabolism
